# Nicotinate and nicotinamide metabolism - Leishmania orientalis
KEGG pathway loi00760
Organism: Leishmania orientalis (Eukaryotes > Protists > Euglenozoa > Kinetoplasts)
The steps and any description are KEGG's general ones. This genome's genes are matched to them by orthology.
Class: Metabolism > Metabolism of cofactors and vitamins

Reactions:
* Nicotinate D-ribonucleotide <=> Deamino-NAD+. ATP + Nicotinate D-ribonucleotide <=> Diphosphate + Deamino-NAD+ (R03005, EC 2.7.7.1, 2.7.7.18). Catalysed by nicotinamide mononucleotide adenylyltransferase: LSCM4_06983 (92362824).
* Deamino-NAD+ => NAD+. ATP + Deamino-NAD+ + L-Glutamine + H2O <=> AMP + Diphosphate + NAD+ + L-Glutamate (R00257, EC 6.3.5.1). Catalysed by NAD+ synthase (glutamine-hydrolysing): LSCM4_02843 (92358797).
* Succinate semialdehyde => Succinate. Succinate semialdehyde + NAD+ + H2O <=> Succinate + NADH + H+ (R00713, EC 1.2.1.16). Catalysed by succinate-semialdehyde dehydrogenase / glutarate-semialdehyde dehydrogenase: LSCM4_00177 (92356200).
* Succinate semialdehyde => Succinate. Succinate semialdehyde + NADP+ + H2O <=> Succinate + NADPH + H+ (R00714, EC 1.2.1.16, 1.2.1.79). Catalysed by succinate-semialdehyde dehydrogenase / glutarate-semialdehyde dehydrogenase: LSCM4_00177.
* Nicotinamide D-ribonucleotide <=> NAD+. ATP + Nicotinamide D-ribonucleotide <=> Diphosphate + NAD+ (R00137, EC 2.7.7.1, 2.7.7.18). Catalysed by nicotinamide mononucleotide adenylyltransferase: LSCM4_06983.
* NAD+ => NADP+. ATP + NAD+ <=> ADP + NADP+ (R00104, EC 2.7.1.23). Catalysed by NAD+ kinase: LSCM4_07744 (92363556).
* NAD+ => Nicotinamide. NAD+ + Histone N6-acetyl-L-lysine + H2O <=> Nicotinamide + Histone-L-lysine + O-Acetyl-ADP-ribose + H+ (R10633, EC 2.3.1.286). Catalysed by NAD-dependent protein deacetylase SIR2: LSCM4_05004 (92360912); NAD-dependent protein deacetylase/lipoamidase: LSCM4_00940 (92356940).
* NAD+ => Nicotinamide. NAD+ + Protein N6-acetyl-L-lysine + H2O <=> Nicotinamide + Protein lysine + O-Acetyl-ADP-ribose + H+ (R10634, EC 2.3.1.286). Catalysed by NAD-dependent protein deacetylase SIR2: LSCM4_05004; NAD-dependent protein deacetylase/lipoamidase: LSCM4_00940.
